NAD(+) biosynthesis in Labrus bergylta

Class: Cofactor biosynthesis. Proteins placed by automatic annotation (unreviewed entries).

Sub-pathway: nicotinamide D-ribonucleotide from 5-phospho-alpha-D-ribose 1-diphosphate and nicotinamide
Step 1 of 1: nicotinamide phosphoribosyltransferase (EC 2.4.2.12). Genes: ENSLBEG00000001018.1 (A0A3Q3E2E1), ENSLBEG00000019765.1 (A0A3Q3FZ06)
  beta-nicotinamide D-ribonucleotide + diphosphate = 5-phospho-alpha-D-ribose 1-diphosphate + nicotinamide + H(+) [RHEA:16149]

Sub-pathway: nicotinate D-ribonucleotide from nicotinate
Step 1 of 1: nicotinate phosphoribosyltransferase (EC 6.3.4.21). Genes: ENSLBEG00000025810.1 (A0A3Q3GKZ7)
  5-phospho-alpha-D-ribose 1-diphosphate + nicotinate + ATP + H2O = nicotinate beta-D-ribonucleotide + ADP + phosphate + diphosphate [RHEA:36163]

Sub-pathway: quinolinate from L-kynurenine
Step 1 of 3: kynurenine 3-monooxygenase (EC 1.14.13.9). Genes: KMO (A0A3Q3NIB4)
  L-kynurenine + NADPH + O2 + H(+) = 3-hydroxy-L-kynurenine + NADP(+) + H2O [RHEA:20545]
Step 2 of 3: kynureninase (EC 3.7.1.3). Genes: KYNU (A0A3Q3FET4)
  L-kynurenine + H2O = anthranilate + L-alanine + H(+) [RHEA:16813]
  3-hydroxy-L-kynurenine + H2O = 3-hydroxyanthranilate + L-alanine + H(+) [RHEA:25143]
Step 2 of 3: kynureninase (EC 3.7.1.3). Genes: KYNU (A0A3Q3F3Q0)
  3-hydroxy-L-kynurenine + H2O = 3-hydroxyanthranilate + L-alanine + H(+) [RHEA:25143]
  L-kynurenine + H2O = anthranilate + L-alanine + H(+) [RHEA:16813]
Step 3 of 3: 3-hydroxyanthranilate 3,4-dioxygenase (EC 1.13.11.6). Genes: HAAO (A0A3Q3GCF2)
  3-hydroxyanthranilate + O2 = (2Z,4Z)-2-amino-3-carboxymuconate 6-semialdehyde [RHEA:17953]

Sub-pathway: nicotinate D-ribonucleotide from quinolinate
Step 1 of 1: nicotinate-nucleotide diphosphorylase (carboxylating) (EC 2.4.2.19). Genes: ENSLBEG00000016209.1 (A0A3Q3FNP4)
  nicotinate beta-D-ribonucleotide + CO2 + diphosphate = quinolinate + 5-phospho-alpha-D-ribose 1-diphosphate + 2 H(+) [RHEA:12733]

Sub-pathway: deamido-NAD(+) from nicotinate D-ribonucleotide
Step 1 of 1: nicotinate-nucleotide adenylyltransferase (EC 2.7.7.18); nicotinamide-nucleotide adenylyltransferase (EC 2.7.7.1). Genes: ENSLBEG00000015448.1 (A0A3Q3FM59), ENSLBEG00000021408.1 (A0A3Q3GB96), ENSLBEG00000026005.1 (A0A3Q3GLL2)
  nicotinate beta-D-ribonucleotide + ATP + H(+) = deamido-NAD(+) + diphosphate [RHEA:22860]
  beta-nicotinamide D-ribonucleotide + ATP + H(+) = diphosphate + NAD(+) [RHEA:21360]

Sub-pathway: NAD(+) from deamido-NAD(+) (L-Gln route)
Step 1 of 1: NAD(+) synthase (glutamine-hydrolyzing) (EC 6.3.5.1). Genes: ENSLBEG00000014301.1 (A0A3Q3FHF9)
  deamido-NAD(+) + L-glutamine + ATP + H2O = L-glutamate + AMP + diphosphate + NAD(+) + H(+) [RHEA:24384]

Not placed at a step:
Other members. Genes: ENSLBEG00000016209.1 (A0A3Q3FQB2), ENSLBEG00000028647.1 (A0A3Q3H3J9)
